Organism: Vitis vinifera
Source: GrapeCyc enzyme list, placed on PMN pathways by enzyme name (computationally predicted pathway/genome database)

Steps:
1. geranyl diphosphate + 3-methylbut-3-en-1-yl diphosphate => (2E,6E)-farnesyl diphosphate + diphosphate (EC 2.5.1.10)
   enzyme: farnesyl diphosphate synthase, encoded by Vitvi19g00729, Vitvi05g00289
2. (2E,6E)-farnesyl diphosphate + 3-methylbut-3-en-1-yl diphosphate => 2-cis,6-trans,10-trans-geranylgeranyl diphosphate + diphosphate (EC 2.5.1)
   no enzyme is linked to this step in the database
3. a di-trans, poly-cis-polyisoprenyl diphosphate + 3-methylbut-3-en-1-yl diphosphate => diphosphate + a di-trans, poly-cis-polyisoprenyl diphosphate (EC 2.5.1)
   no enzyme is linked to this step in the database
   follows step 1
4. an all-trans-polyisoprenyl diphosphate + 3-methylbut-3-en-1-yl diphosphate => an all-trans-polyisoprenyl diphosphate + diphosphate (EC 2.5.1)
   no enzyme is linked to this step in the database
   follows step 1

Genes (2): Vitvi19g00729, Vitvi05g00289

This is the pathway polyisoprenoid biosynthesis

Identifier: PWYQT-4449
Pathway class: Cofactor, Carrier, and Vitamin Biosynthesis
Linked pathways: geranyl diphosphate -> geranyl diphosphate biosynthesis; all-trans-nonaprenyl diphosphate -> plastoquinol-9 biosynthesis I

Summary (from the reference record of this pathway):
General Information: Polyisoprenoid alcohols, such as polyisoprenols, are ubiquitous (even though they can be minor components) in membranes of most living organisms from bacteria, plants and mammals. They are hydrophobic linear polymers, consisting of up to twenty isoprene residues or a hundred carbon atoms (or many more in plants especially), linked head-to-tail, with a hydroxy group at one end (α-residue) and a hydrogen atom at the other (ω-end). In, polyprenols the α-residue has a double bond, which distinguishes them from the a dolichols (or dihydropolyprenols) where the double bond in the α-residue is hydroxylated. Polyisoprenoid alcohols are further differentiated by the geometrical configuration of the double bonds into three subgroups: (i) ω-di-trans-poly-cis-α, ω-tri-trans-poly-cis-α (rubber) (both subgroups are represented by the a cis,trans-polyisoprenyl diphosphate branch of this pathway), and ω-all-trans-α (an all-trans-polyisoprenyl diphosphate branch). For many years, it was assumed that polyprenols were only present in bacteria and plants, especially photosynthetic tissues, whereas dolichols were found in mammals or yeasts, but it is now known that dolichols can also occur at low levels in bacteria and plants and polyprenols in animal cells. Within a given species, components of one chain-length may predominate, but other homologues are usually present. The chain length of the main polyisoprenoid alcohols varies from 11 isoprene units in eubacteria, to 16 or 17 in Drosophila, 15 and 16 in yeasts, 19 in hamsters and 20 in pigs and humans. In plants, the range is from 8 to 22 units, but some species of plant have an additional class of polyprenols with up to 5000 units (rubbers [PMID 10803889]). In tissues, polyisoprenoid alcohols can be present in the free form, esterified with acetate or fatty acids, phosphorylated or monoglycosylated phosphorylated (various forms), depending on species and tissue. In Arabidopsis and many other higher plants, one of the most common trans-polyisoprenol is all-trans-nonaprenyl diphosphate, which contains nine isoprene units and is essential in the biosynthesis of plant quinones, such as ubiquinone-9 (UQ-9) and plastoquinone-9 (PQ-9) [PMID 12437513]. Plastoquinone and ubiquinone are known to be major prenylquinones in plants. Plastoquinone is essential for photosynthetic electron transfer in the chloroplast and ubiquinone is essential for respiratory electron transfer in the mitochondrion. Both quinones have the isoprenylated tail in the quinone structure moiety and the length of the prenyl side chain differs between species. Most plants possess nine or 10 units of the isoprenoid side chain of plastoquinone and ubiquinone: Arabidopsis contains PQ-9 and UQ-9. Two polyprenyl diphosphate synthases catalyzing this reaction have been identified in Arabidopsis (SPS1 and SPS2). SPS1 was shown to catalyze the formation of a range of polyprenyl diphosphate products when incubated in the presence of isopentenyl diphosphate and (2E,6E)-farnesyl diphosphate or geranylgeranyl diphosphate [PMID 15653808].
